# Endocytosis - Fusarium graminearum
KEGG pathway fgr04144
Organism: Fusarium graminearum (Eukaryotes > Fungi > Ascomycetes > Sordariomycetes)
Derived from the reference map by orthology, which does not show that the pathway is active here.
Class: Cellular Processes > Transport and catabolism

[Interactions and regulation (reference wiring, genes placed by orthology)]
  FGSG_02595 [VPS45] binds FGSG_04221 [RBSN].
  FGSG_10503 [CHMP5] binds FGSG_10964 [VPS4].
  FGSG_10964 [VPS4] binds FGSG_09361 [VTA1].
  FGSG_04259 [CHMP7] binds FGSG_10092 [CHMP4A_B].
  FGSG_10092 [CHMP4A_B] binds FGSG_01703 [PDCD6IP].
  FGSG_12578 [CHMP1] binds the complex of FGSG_10964 [VPS4] + FGSG_09361 [VTA1] and FGSG_04112 [CHMP2A].
  FGSG_08545 [HGS] binds FGSG_08492 [STAM].

[Genes]
  FGSG_04483: ADP-ribosylation factor 6 [K07941]
  FGSG_10792: phosphatidylinositol-4-phosphate 5-kinase its3 [K00889; EC 2.7.1.68]
  FGSG_01973: hypothetical protein [K01115; EC 3.1.4.4]
  FGSG_06175: hypothetical protein [K01115; EC 3.1.4.4]
  FGSG_09917: hypothetical protein [K01115; EC 3.1.4.4]
  FGSG_05619: clathrin heavy chain [K04646]
  FGSG_00824: hypothetical protein [K11824]
  FGSG_09735: hypothetical protein [K11825]
  FGSG_02105: AP-2 complex subunit mu-1 [K11826]
  FGSG_05093: AP-2 complex subunit sigma [K11827]
  FGSG_10048: hypothetical protein [K12562]
  FGSG_00776: hypothetical protein [K12471]
  FGSG_08485: hypothetical protein [K12471]
  FGSG_05182: hypothetical protein [K12472]
  FGSG_05645: hypothetical protein [K19366]
  FGSG_10272: E3 ubiquitin-protein ligase pub1 [K10591; EC 2.3.2.26]
  FGSG_11967: hypothetical protein [K03175; EC 2.3.2.27]
  FGSG_08656: hypothetical protein [K23612]
  FGSG_04485: hypothetical protein [K17260]
  FGSG_10856: hypothetical protein [K18584]
  FGSG_00610: hypothetical protein [K05757]
  FGSG_07054: ARP2/3 complex 34 kDa subunit [K05758]
  FGSG_11977: ARP2/3 complex 21 kDa subunit [K05756]
  FGSG_08919: ARP2/3 complex 20 kDa subunit [K05755]
  FGSG_00822: hypothetical protein [K05754]
  FGSG_00838: heat shock protein 70 [K03283]
  FGSG_00921: heat shock protein SSB1 [K03283]
  FGSG_08621: F-actin capping protein subunit alpha [K10364]
  FGSG_01226: F-actin capping protein subunit beta [K10365]
  FGSG_01552: hypothetical protein [K18467]
  FGSG_01155: vacuolar protein sorting-associated protein 26B-B [K18466]
  FGSG_02756: hypothetical protein [K18468]
  FGSG_08932: sorting nexin-3 [K17918]
  FGSG_10961: hypothetical protein [K11866; EC 3.4.19.12]
  FGSG_05141: GTP-binding protein ypt7 [K07897; EC 3.6.5.2]
  FGSG_08545: hypothetical protein [K12182]
  FGSG_08492: hypothetical protein [K04705]
  FGSG_02656: hypothetical protein [K12183]
  FGSG_00291: hypothetical protein [K12184]
  FGSG_04120: hypothetical protein [K12188]
  FGSG_05263: hypothetical protein [K12190]
  FGSG_08401: hypothetical protein [K12189]
  FGSG_10883: hypothetical protein [K12195]
  FGSG_10092: vacuolar sorting protein SNF7 [K12194]
  FGSG_10832: hypothetical protein [K12193]
  FGSG_04112: hypothetical protein [K12191]
  FGSG_04259: hypothetical protein [K15053]
  FGSG_10964: vacuolar protein sorting-associated protein 4 [K12196]
  FGSG_09361: hypothetical protein [K12199]
  FGSG_12578: hypothetical protein [K12197]
  FGSG_10503: hypothetical protein [K12198]
  FGSG_05094: hypothetical protein [K19476]
  FGSG_01703: pH-response regulator protein palA/rim-20 [K12200]
  FGSG_02011: hypothetical protein [K17917]
  FGSG_01649: hypothetical protein [K04513]
  FGSG_04400: hypothetical protein [K04513]
  FGSG_11808: GTP-binding protein ypt5 [K07888]
  FGSG_04221: hypothetical protein [K12481]
  FGSG_02595: vacuolar protein sorting-associated protein 45 [K12479]
  FGSG_09157: hypothetical protein [K17919]
  FGSG_06209: GTP-binding protein SAS1 [K07901]
  FGSG_04327: GTP-binding protein ypt3 [K07904]
  FGSG_05088: kinesin heavy chain [K10396; EC 5.6.1.3]
  FGSG_05447: cell division control protein 42 [K04393]
  FGSG_09499: hypothetical protein [K12486]
  FGSG_07120: hypothetical protein [K12488]
  FGSG_13605: hypothetical protein [K12492]
  FGSG_09712: hypothetical protein [K12493]
  FGSG_04168: hypothetical protein [K18442]
  FGSG_04279: hypothetical protein [K18443]
  FGSG_01014: hypothetical protein [K07937]
  FGSG_03595: hypothetical protein [K07937]
